L-phenylalanine biosynthesis in Mesorhizobium zhangyense

Class: Amino-acid biosynthesis. Proteins placed by automatic annotation (unreviewed entries).

Sub-pathway: phenylpyruvate from prephenate
Step 1 of 1: prephenate dehydratase (EC 4.2.1.51). Genes: G6N74_29730 (A0A7C9RC55)
  prephenate + H(+) = 3-phenylpyruvate + CO2 + H2O [RHEA:21648]
